Organism: Mycolicibacterium anyangense. Proteins placed by automatic annotation (unreviewed entries).

Sub-pathway: 7,8-diaminononanoate from 8-amino-7-oxononanoate (SAM route)
Step 1 of 1: adenosylmethionine--8-amino-7-oxononanoate transaminase (EC 2.6.1.62). Genes: bioA (MANY_11450, A0A6N4W5K6)
  (8S)-8-amino-7-oxononanoate + S-adenosyl-L-methionine = S-adenosyl-4-methylsulfanyl-2-oxobutanoate + (7R,8S)-7,8-diammoniononanoate [RHEA:16861]

Sub-pathway: biotin from 7,8-diaminononanoate
Step 1 of 2: dethiobiotin synthase (EC 6.3.3.3). Genes: bioD (MANY_11470, A0A6N4W1Q4)
  (7R,8S)-7,8-diammoniononanoate + CO2 + ATP = (4R,5S)-dethiobiotin + ADP + phosphate + 3 H(+) [RHEA:15805]
Step 2 of 2: biotin synthase (EC 2.8.1.6). Genes: bioB (MANY_11500, A0A6N4W623)
  (4R,5S)-dethiobiotin + (sulfur carrier)-SH + 2 reduced [2Fe-2S]-[ferredoxin] + 2 S-adenosyl-L-methionine = (sulfur carrier)-H + biotin + 2 5'-deoxyadenosine + 2 L-methionine + 2 oxidized [2Fe-2S]-[ferredoxin] [RHEA:22060]

Pathway: biotin biosynthesis (cofactor biosynthesis) in Mycolicibacterium anyangense.
